A KEGG organism pathway
Organism: Lepidochelys kempii (Atlantic ridley) (Eukaryotes > Animals > Reptiles > Testudines)
Derived from the reference map by orthology, which does not show that the pathway is active here.
Only part of this genome's gene assignments is listed here.

[Interactions and regulation (reference wiring, genes placed by orthology)]
* SEC13/SEC31A/SEC31B binds SEC23B group (SEC23B, SEC23A, SEC24B, SEC24D, SEC24C, SEC24A) and SAR1A/SAR1B.
* PREB activates SAR1A/SAR1B.
* ERO1A activates P4HB group (P4HB, PDIA4, PDIA6, ERP29, TXNDC5).
* SVIP inhibits UBXN4 group (UBXN4, UBXN1, UBXN6, NSFL1C) and NPLOC4.
* SVIP binds VCP/140900685 [VCP].
* UBXN4 group binds VCP/140900685 [VCP].
* NPLOC4 binds VCP/140900685 [VCP] and UFD1.
* EIF2AK3 phosphorylates EIF2S1.
* EIF2AK3 activates NFE2L2.
* EIF2S1 activates ATF4.
* WFS1 inhibits ATF6.
* ERN1/ERN2 activates TRAF2 and XBP1.
* TRAF2 activates MAP3K5.
* MAP3K5 activates MAP2K7.
* MAP2K7 activates MAPK10/MAPK8/MAPK9.
* BCL2 inhibits BAK1.
* BAK1 activates CAPN11/CAPN1/CAPN2.

[Genes]
* OST4 (140908414): dolichyl-diphosphooligosaccharide---protein glycosyltransferase subunit 4 [K00730]
* MOGS (140910941): mannosyl-oligosaccharide glucosidase [K01228; EC 3.2.1.106]
* MAN1A2 (140897662): mannosyl-oligosaccharide alpha-1,2-mannosidase [K01230; EC 3.2.1.113]
* MAN1C1 (140900501): mannosyl-oligosaccharide alpha-1,2-mannosidase [K01230; EC 3.2.1.113]
* MAN1A1 (140908977): mannosyl-oligosaccharide alpha-1,2-mannosidase [K01230; EC 3.2.1.113]
* CAPN11 (140909369): calpain-1 [K01367; EC 3.4.22.52]
* CAPN1 (140914325): calpain-1 [K01367; EC 3.4.22.52]
* BCL2 (140907073): apoptosis regulator Bcl-2 [K02161]
* SKP1 (140915624): S-phase kinase-associated protein 1 [K03094]
* TRAF2 (140899169): TNF receptor-associated factor 2 [K03173; EC 2.3.2.27]
* EIF2S1 (140912941): translation initiation factor 2 subunit 1 [K03237]
* CUL1 (140907260): cullin 1 [K03347]
* CAPN2 (140909454): calpain-2 [K03853; EC 3.4.22.53]
* RBX1 (140904738): E3 ubiquitin-protein ligase RBX1 [K03868; EC 2.3.2.32]
* ATF4 (140904459): cyclic AMP-dependent transcription factor ATF-4 [K04374]
* MAP3K5 (140909047): mitogen-activated protein kinase kinase kinase 5 [K04426; EC 2.7.11.25]
* MAP2K7 (140900980): mitogen-activated protein kinase kinase 7 [K04431; EC 2.7.12.2]
* MAPK10 (140910200): mitogen-activated protein kinase 8/9/10 (c-Jun N-terminal kinase) [K04440; EC 2.7.11.24]
* MAPK8 (140914654): mitogen-activated protein kinase 8/9/10 (c-Jun N-terminal kinase) [K04440; EC 2.7.11.24]
* MAPK9 (140915584): mitogen-activated protein kinase 8/9/10 (c-Jun N-terminal kinase) [K04440; EC 2.7.11.24]
* UBQLN4 (140902427): ubiquilin [K04523]
* UBQLN1 (140911631): ubiquilin [K04523]
* UBE2J2 (140899943): ubiquitin-conjugating enzyme E2 J2 [K04554; EC 2.3.2.23]
* PRKN (140909175): parkin [K04556; EC 2.3.2.31]
* SSR4 (140907940): translocon-associated protein subunit delta [K04571]
* GANAB (140914405): mannosyl-oligosaccharide alpha-1,3-glucosidase [K05546; EC 3.2.1.207]
* NFE2L2 (140895681): nuclear factor erythroid 2-related factor 2 [K05638]
* UBE2D3 (140910271): ubiquitin-conjugating enzyme E2 D [K06689; EC 2.3.2.23]
* UBE2D1 (140914855): ubiquitin-conjugating enzyme E2 D [K06689; EC 2.3.2.23]
* UBE2D2 (140915769): ubiquitin-conjugating enzyme E2 D [K06689; EC 2.3.2.23]
* STT3A (140901542): dolichyl-diphosphooligosaccharide---protein glycosyltransferase [K07151; EC 2.4.99.18]
* STT3B (140907433): dolichyl-diphosphooligosaccharide---protein glycosyltransferase [K07151; EC 2.4.99.18]
* SEC61G (140907267): protein transport protein SEC61 subunit gamma and related proteins [K07342]
* MBTPS2 (140916141): S2P endopeptidase [K07765; EC 3.4.24.85]
* SAR1A (140914839): GTP-binding protein SAR1 [K07953; EC 3.6.5.-]
* SAR1B (140915612): GTP-binding protein SAR1 [K07953; EC 3.6.5.-]
* PDIA3 (140895184): protein disulfide-isomerase A3 [K08056; EC 5.3.4.1]
* CALR (140900925): calreticulin [K08057]
* CALR3 (140903364): calreticulin [K08057]
* MBTPS1 (140896183): membrane-bound transcription factor site-1 protease [K08653; EC 3.4.21.112]
* ERN1 (140898315): serine/threonine-protein kinase/endoribonuclease IRE1 [K08852; EC 2.7.11.1, 3.1.26.-]
* ERN2 (140918043): serine/threonine-protein kinase/endoribonuclease IRE1 [K08852; EC 2.7.11.1, 3.1.26.-]
* EIF2AK3 (140910861): eukaryotic translation initiation factor 2-alpha kinase 3 [K08860; EC 2.7.11.1]
* XBP1 (140898626): X box-binding protein 1 [K09027]
* ATF6 (140915820): cyclic AMP-dependent transcription factor ATF-6 alpha [K09054]
* SEC61B (140907188): protein transport protein SEC61 subunit beta [K09481]
* HYOU1 (140901577): hypoxia up-regulated 1 [K09486]
* HSP90B1 (140903055): heat shock protein 90kDa beta [K09487]
* HSPA5 (140899331): endoplasmic reticulum chaperone BiP [K09490; EC 5.6.1.10]
* 140902467: DnaJ homolog subfamily A member 1 [K09502]
* DNAJA1 (140911899): DnaJ homolog subfamily A member 1 [K09502]
* DNAJA2 (140896253): DnaJ homolog subfamily A member 2 [K09503]
* DNAJB1 (140900983): DnaJ homolog subfamily B member 1 [K09507]
* DNAJB11 (140917452): DnaJ homolog subfamily B member 11 [K09517]
* DNAJC1 (140907690): DnaJ homolog subfamily C member 1 [K09521]
* 140904235: DnaJ homolog subfamily C member 3 [K09523]
* DNAJC3 (140912833): DnaJ homolog subfamily C member 3 [K09523]
* DNAJC5 (140896878): DnaJ homolog subfamily C member 5 [K09525]
* DNAJC5B (140906659): DnaJ homolog subfamily C member 5 [K09525]
* DNAJC10 (140895707): DnaJ homolog subfamily C member 10 [K09530; EC 1.8.4.-]
* SEC63 (140908903): translocation protein SEC63 [K09540]
* CRYAA (140905330): crystallin, alpha A [K09541]
* CRYAB (140901661): crystallin, alpha B [K09542]
* HSPB6 (140902587): crystallin, alpha B [K09542]
* BAG1 (140907215): BCL2-associated athanogene 1 [K09555]
* BAG2 (140908675): BCL2-associated athanogene 2 [K09556]
* STUB1 (140918378): STIP1 homology and U-box containing protein 1 [K09561; EC 2.3.2.27]
* HSPBP1 (140902232): hsp70-interacting protein [K09562]
* P4HB (140897561): protein disulfide-isomerase A1 [K09580; EC 5.3.4.1]
* PDIA4 (140907256): protein disulfide-isomerase A4 [K09582; EC 5.3.4.1]
* PDIA6 (140908584): protein disulfide-isomerase A6 [K09584; EC 5.3.4.1]
* ERP29 (140898565): endoplasmic reticulum protein 29 [K09586]
* LMAN1 (140911173): lectin, mannose-binding 1 [K10080]
* LMAN2 (140915466): lectin, mannose-binding 2 [K10082]
* EDEM1 (140914107): ER degradation enhancer, mannosidase alpha-like 1 [K10084]
* EDEM2 (140897370): ER degradation enhancer, mannosidase alpha-like 2 [K10085]
* 140899301: ER degradation enhancer, mannosidase alpha-like 3 [K10086]
* EDEM3 (140915955): ER degradation enhancer, mannosidase alpha-like 3 [K10086]
* OS9 (140901108): protein OS-9 [K10088]
* FBXO2 (140900258): F-box protein 2 [K10099]
* 140900257: F-box protein 6 [K10100]
* UBE2G1 (140899514): ubiquitin-conjugating enzyme E2 G1 [K10575; EC 2.3.2.23]
* UBE2J1 (140908833): ubiquitin-conjugating enzyme E2 J1 [K10578; EC 2.3.2.23]
* UBE4B (140900125): ubiquitin conjugation factor E4 B [K10597; EC 2.3.2.27]
* SYVN1 (140914330): E3 ubiquitin-protein ligase synoviolin [K10601; EC 2.3.2.27]
* AMFR (140896172): E3 ubiquitin-protein ligase AMFR [K10636; EC 2.3.2.36]
* MARCHF6 (140907123): E3 ubiquitin-protein ligase MARCH6 [K10661; EC 2.3.2.27]
* RNF185 (140898557): E3 ubiquitin-protein ligase RNF5/185 [K10666; EC 2.3.2.27]
* RAD23A (140900927): UV excision repair protein RAD23 [K10839]
* RAD23B (140911890): UV excision repair protein RAD23 [K10839]
* ERO1A (140913524): ERO1-like protein alpha [K10950; EC 1.8.4.-]
* SEC61A2 (140905426): protein transport protein SEC61 subunit alpha [K10956]
* SEC61A1 (140914169): protein transport protein SEC61 subunit alpha [K10956]
* DERL1 (140906392): Derlin-1 [K11519]
* UGGT2 (140912844): UDP-glucose:glycoprotein glucosyltransferase [K11718; EC 2.4.1.-]
* UGGT1 (140917390): UDP-glucose:glycoprotein glucosyltransferase [K11718; EC 2.4.1.-]
* ATXN3 (140913314): ataxin-3 [K11863; EC 3.4.22.-]
* SEC62 (140917181): translocation protein SEC62 [K12275]
* RPN1 (140914174): dolichyl-diphosphooligosaccharide---protein glycosyltransferase subunit 1 (ribophorin I) [K12666]
* RPN2 (140897286): dolichyl-diphosphooligosaccharide---protein glycosyltransferase subunit 2 (ribophorin II) [K12667]
* DAD1 (140896673): dolichyl-diphosphooligosaccharide---protein glycosyltransferase subunit DAD1/OST2 [K12668]
* DDOST (140899975): dolichyl-diphosphooligosaccharide---protein glycosyltransferase subunit DDOST/WBP1 [K12670]
* SSR1 (140907020): translocon-associated protein subunit alpha [K13249]
* SSR2 (140902504): translocon-associated protein subunit beta [K13250]
* 140900685: transitional endoplasmic reticulum ATPase [K13525]
* VCP (140911070): transitional endoplasmic reticulum ATPase [K13525]
* YOD1 (140901508): ubiquitin thioesterase OTU1 [K13719; EC 3.1.2.-]
* TXNDC5 (140907011): thioredoxin domain-containing protein 5 [K13984; EC 5.3.4.1]
* DERL3 (140898666): Derlin-2/3 [K13989]
* DERL2 (140899860): Derlin-2/3 [K13989]
* CKAP4 (140903264): cytoskeleton-associated protein 4 [K13999]
* RRBP1 (140909726): ribosome-binding protein 1 [K14000]
* SIL1 (140915757): nucleotide exchange factor SIL1 [K14001]
* PREB (140908408): prolactin regulatory element-binding protein [K14003]
* SEC13 (140914121): protein transport protein SEC13 [K14004]
* SEC31A (140910182): protein transport protein SEC31 [K14005]
* SEC31B (140914616): protein transport protein SEC31 [K14005]
* SEC23B (140909734): protein transport protein SEC23 [K14006]
* SEC23A (140913178): protein transport protein SEC23 [K14006]
* SEC24B (140910302): protein transport protein SEC24 [K14007]
* SEC24D (140910330): protein transport protein SEC24 [K14007]
* SEC24C (140914603): protein transport protein SEC24 [K14007]
* SEC24A (140915611): protein transport protein SEC24 [K14007]
* ERLEC1 (140909586): endoplasmic reticulum lectin 1 [K14008]
* 140897144: translocating chain-associated membrane protein 1 [K14010]
* TRAM1 (140906621): translocating chain-associated membrane protein 1 [K14010]
* UBXN6 (140903357): UBX domain-containing protein 6 [K14011]
* NSFL1C (140896841): UBX domain-containing protein 1 [K14012]
* SVIP (140912781): small VCP/p97-interacting protein [K14014]
* NPLOC4 (140898344): nuclear protein localization protein 4 [K14015]
* UFD1 (140898766): ubiquitin fusion degradation protein 1 [K14016]
* PLAA (140911772): phospholipase A-2-activating protein [K14018]
* WFS1 (140910768): wolfamin [K14020]
* BAK1 (140901443): Bcl-2 homologous antagonist/killer [K14021]
* SELENOS (140895081): selenoprotein S [K14025]
* SEL1L2 (140909682): SEL1 protein [K14026]
* SEL1L (140913269): SEL1 protein [K14026]
* HERPUD1 (140896164): homocysteine-responsive endoplasmic reticulum-resident ubiquitin-like domain member 1 protein [K14027]
* TUSC3 (140910599): dolichyl-diphosphooligosaccharide---protein glycosyltransferase subunit MAGT1/TUSC3 [K19478]
* MAGT1 (140917734): dolichyl-diphosphooligosaccharide---protein glycosyltransferase subunit MAGT1/TUSC3 [K19478]
* MAN1B1 (140899311): endoplasmic reticulum Man9GlcNAc2 1,2-alpha-mannosidase [K23741; EC 3.2.1.209]
* UBXN4 (140895509): UBX domain-containing protein 1/4 [K24348]
* UBXN1 (140914413): UBX domain-containing protein 1/4 [K24348]
* OSTC (140910299): oligosaccharyltransferase complex subunit OSTC [K26501]
* TMEM258 (140912485): transmembrane protein 258 [K26502]
* KRTCAP2 (140902637): dolichyl-diphosphooligosaccharide--protein glycosyltransferase subunit KCP2 [K28202]

Name of this pathway: Protein processing in endoplasmic reticulum - Lepidochelys kempii (Atlantic ridley)
KEGG pathway lkp04141
Class: Genetic Information Processing > Folding, sorting and degradation
